Purine metabolism in Desulfobulbus oralis
Subsystem of 1986146.3 (emmamglass/ProbioticsAndWomensHealth), a genome-scale metabolic model of Desulfobulbus oralis. It holds 70 reactions and 81 genes.
The model file names no subsystems; reactions are grouped by the subsystem or pathway that their identifiers have in BiGG, VMH, KEGG or MetaCyc, so a group may be only a fragment of its pathway.
Identifiers like tvi:Thivi_1901 are KEGG genes, often of other species, which seem to stand in for this genome's matching genes.

- H2O + AMP -> Phosphate + Adenosine in the cytosol. 5'-Nucleotidase (EC 3.1.3.5), encoded by tvi:Thivi_1901 or bana:BARAN1_0251 or bih:BIP78_1623 or deo:CAY53_09020.
- H2O + H+ + Adenosine <-> NH3 + Inosine in the cytosol. Adenosine Deaminase (EC 3.5.4.4), encoded by hhk:HH1059_20590 or deo:CAY53_08615.
- IMP + H2O <-> Inosine + Phosphate in the cytosol. 5'-AMP nucleotidase (EC 3.1.3.5, 3.1.3.99), encoded by tvi:Thivi_1901 or bana:BARAN1_0251 or bih:BIP78_1623 or deo:CAY53_09020.
- Phosphate + Adenosine <-> Adenine + Ribose 1-phosphate in the cytosol. Purine Nucleoside Phosphorylase (EC 2.4.2.1), encoded by deo:CAY53_11900.
- PRPP + Adenine -> PPi + AMP + H+ in the cytosol. ADENPRIBOSYLTRAN-RXN (EC 2.4.2.7, 2.4.2.8), encoded by deo:CAY53_04385 or syf:Synpcc7942_2454.
- H2O + H+ + Adenine <-> NH3 + HYXN in the cytosol. Adenine aminohydrolase (EC 3.5.4.2), encoded by bcn:Bcen_0541.
- HYXN + H2O + NAD <-> NADH + H+ + XAN in the cytosol. Hypoxanthine:Nad+ Oxidoreductase (EC 1.17.1.4), encoded by mta:Moth_1999.
- H2O + XAN + NAD <-> Urate + NADH + H+ in the cytosol. Xanthine Dehydrogenase (EC 1.1.1.204, 1.17.1.4), encoded by mta:Moth_1999.
- PRPP + XAN -> PPi + H+ + XMP in the cytosol. Xmp:Pyrophosphate Phosphoribosyltransferase (EC 2.4.2.22, 2.4.2.8), encoded by deo:CAY53_04385.
- XMP + H2O -> Xanthosine + Phosphate in the cytosol. Xanthosine 5'-Phosphate Phosphohydrolase (EC 3.1.3.5), encoded by tvi:Thivi_1901 or bana:BARAN1_0251 or bih:BIP78_1623 or deo:CAY53_09020.
- H2O + NAD + IMP <-> NADH + H+ + XMP in the cytosol. IMP dehydrogenase (EC 1.1.1.205), encoded by kcr:Kcr_1078 or abi:Aboo_0328 or tba:TERMP_02045 or deo:CAY53_07520.
- ATP + NH3 + XMP -> PPi + AMP + 3 H+ + GMP in the cytosol. Gmp Synthetase (EC 6.3.4.1, 6.3.5.2), encoded by deo:CAY53_07515.
- GMP + H2O <-> Guanosine + Phosphate in the cytosol. 5'-AMP nucleotidase (EC 3.1.3.5), encoded by tvi:Thivi_1901 or bana:BARAN1_0251 or bih:BIP78_1623 or deo:CAY53_09020.
- ATP + H+ + GMP <-> ADP + GDP in the cytosol. Guanylate Kinase (EC 2.7.4.8), encoded by deo:CAY53_11610.
- H2O + ATP + L-Glutamine + XMP -> PPi + AMP + L-Glutamate + 3 H+ + GMP in the cytosol. GMP synthase (EC 6.3.5.2), encoded by deo:CAY53_07515.
- XAN + Ribose 1-phosphate -> Phosphate + Xanthosine in the cytosol. Xanthosine:Orthophosphate Ribosyltransferase (EC 2.4.2.-, 2.4.2.1), encoded by deo:CAY53_11900.
- PRPP + HYXN -> PPi + H+ + IMP in the cytosol. Hypoxanthine Phosphoribosyltransferase (EC 2.4.2.8), encoded by deo:CAY53_04385.
- GTP + L-Aspartate + IMP -> Phosphate + GDP + 2 H+ + Adenylosuccinate in the cytosol. ADENYLOSUCCINATE-SYNTHASE-RXN (EC 6.3.4.4), encoded by deo:CAY53_02720 or deo:CAY53_04900.
- Adenylosuccinate <-> AMP + Fumarate in the cytosol. 6-N-(1,2-dicarboxyethyl)AMP AMP-lyase (EC 4.3.2.2), encoded by deo:CAY53_09175.
- SAICAR <-> Fumarate + AICAR in the cytosol. 6-N-(1,2-Dicarboxyethyl)Amp Amp-Lyase (EC 4.3.2.2), encoded by deo:CAY53_09175.
- 10-Formyltetrahydrofolate + AICAR <-> FAICAR + Tetrahydrofolate in the cytosol. 10-Formyltetrahydrofolate:5'-phosphoribosyl-5-amino-4- (EC 2.1.2.3), encoded by tmai:FVE67_00320 or deo:CAY53_08245.
- 10-Formyltetrahydrofolate + GAR <-> H+ + Tetrahydrofolate + N-Formyl-GAR in the cytosol. Phosphoribosylglycinamide Formyltransferase (EC 2.1.2.2), encoded by deo:CAY53_11980.
- N-Formyl-GAR + H2O + ATP + L-Glutamine -> ADP + Phosphate + L-Glutamate + H+ + 5'-Phosphoribosylformylglycinamidine in the cytosol. Phosphoribosylformylglycinamidine Synthase (EC 6.3.5.3), encoded by deo:CAY53_07220.
- 5'-Phosphoribosylformylglycinamidine + ATP <-> AIR + ADP + Phosphate + H+ in the cytosol. Phosphoribosylformylglycinamidine Cyclo-Ligase (EC 6.3.3.1), encoded by deo:CAY53_09330.
- FAICAR -> H2O + IMP in the cytosol. IMP 1,2-hydrolase (decyclizing) (EC 2.1.2.3, 3.5.4.10), encoded by tmai:FVE67_00320 or deo:CAY53_08245.
- HYXN + Ribose 1-phosphate -> Phosphate + Inosine in the cytosol. Inosine:Phosphate Alpha-D-Ribosyltransferase (EC 2.4.2.1, 2.4.2.15), encoded by deo:CAY53_11900.
- HYXN + deoxyribose-1-phosphate -> Phosphate + Deoxyinosine in the cytosol. Deoxyinosine:orthophosphate ribosyltransferase (EC 2.4.2.1, 2.4.2.4), encoded by deo:CAY53_11900.
- H2O + H+ + Deoxyadenosine <-> Deoxyinosine + NH3 in the cytosol. Deoxyadenosine Aminohydrolase (EC 3.5.4.4), encoded by hhk:HH1059_20590 or deo:CAY53_08615.
- H2O + AMP <-> alpha-D-Ribose 5-phosphate + Adenine in the cytosol. Amp Phosphoribohydrolase (EC 3.2.2.4), encoded by deo:CAY53_00250.
- Adenine + deoxyribose-1-phosphate -> Phosphate + Deoxyadenosine in the cytosol. Deoxyadenosine:orthophosphate ribosyltransferase (EC 2.4.2.1), encoded by deo:CAY53_11900.
- Guanine + Ribose 1-phosphate -> Phosphate + Guanosine in the cytosol. Purine Nucleoside Phosphorylase (EC 2.4.2.1, 2.4.2.15), encoded by deo:CAY53_11900.
- dAMP + H2O -> Deoxyadenosine + Phosphate in the cytosol. 2'-Deoxyadenosine 5'-monophosphate phosphohydrolase (EC 3.1.3.5), encoded by tvi:Thivi_1901 or bana:BARAN1_0251 or bih:BIP78_1623 or deo:CAY53_09020.
- ATP -> cAMP + PPi + H+ in the cytosol. Adenylate Cyclase, Nucleus (EC 4.6.1.1), encoded by arp:NIES39_E02730 or dsf:UWK_00157 or deo:CAY53_11950 or aft:BBF96_10850 or lep:Lepto7376_1083 or oxy:HCG48_15465 or dar:Daro_1897 or oac:Oscil6304_3947 or dba:Dbac_0632 or deo:CAY53_03000 or llo:LLO_0532 or oxy:HCG48_24790 or lep:Lepto7376_4199 or bof:FQV39_14950 or lcj:NCTC11976_00532 or ter:Tery_3412.
- H2O + cAMP -> AMP + H+ in the cytosol. Adenosine 3',5'-Phosphate 5'-Nucleotidohydrolase, Nucleus (EC 3.1.4.17, 3.1.4.53), encoded by ccoh:SAMEA4530647_0482.
- GTP -> cGMP + PPi + H+ in the cytosol. Guanylate Cyclase, Nucleus (EC 4.6.1.1, 4.6.1.2), encoded by arp:NIES39_E02730 or dsf:UWK_00157 or deo:CAY53_11950 or aft:BBF96_10850 or lep:Lepto7376_1083 or oxy:HCG48_15465 or dar:Daro_1897 or oac:Oscil6304_3947 or dba:Dbac_0632 or deo:CAY53_03000 or llo:LLO_0532 or oxy:HCG48_24790 or lep:Lepto7376_4199 or bof:FQV39_14950 or lcj:NCTC11976_00532 or ter:Tery_3412.
- ATP + GTP <-> Guanosine 5'-triphosphate,3'-diphosphate + AMP + 2 H+ in the cytosol. Gtp Diphosphokinase (EC 2.7.6.5), encoded by deo:CAY53_00610 or poa:CW731_05750 or deo:CAY53_10560.
- H2O + Guanosine 5'-triphosphate,3'-diphosphate -> Phosphate + H+ + Guanosine 3',5'-bis(diphosphate) in the cytosol. Guanosine-5'-Triphosphate,3'-Diphosphate Pyrophosphatase (EC 3.6.1.11, 3.6.1.40), encoded by ney:NCS13_1_1282 or tav:G4V39_10830 or tid:Thein_0147.
- Guanosine 3',5'-bis(diphosphate) + H2O -> PPi + GDP in the cytosol. Guanosine-3',5'-bis(diphosphate) 3'-pyrophosphohydrolase (EC 3.1.7.2), encoded by deo:CAY53_00610 or deo:CAY53_10560.
- ATP + IDP <-> ADP + ITP in the cytosol. ATP:IDP phosphotransferase (EC 2.7.4.6), encoded by deo:CAY53_07130.
- H2O + ITP -> PPi + 2 H+ + IMP in the cytosol. Inosine 5'-triphosphate pyrophosphohydrolase (EC 3.6.1.-, 3.6.1.19, 3.6.1.8), encoded by gct:GC56T3_0826 or deo:CAY53_06335 or cst:CLOST_0588 or deo:CAY53_11290.
- ->. ATP:ADP phosphatransferase, encoded by deo:CAY53_07130. Closed in the default model.
- ATP + GDP <-> ADP + GTP in the cytosol. Gdp Phosphotransferase (EC 2.7.4.6), encoded by deo:CAY53_07130.
- dIDP + ATP <-> dITP + ADP in the cytosol. Atp:Didp Phosphotransferase (EC 2.7.4.6), encoded by deo:CAY53_07130.
- H2O + dITP -> dIMP + PPi + 2 H+ in the cytosol. 2'-Deoxyinosine-5'-triphosphate pyrophosphohydrolase (EC 3.6.1.-, 3.6.1.19), encoded by gct:GC56T3_0826 or deo:CAY53_06335 or cst:CLOST_0588.
- H2O + ATP -> ADP + Phosphate + H+ in the cytosol. 3.6.4.9-RXN (EC 3.6.1.15, 3.6.1.3, 3.6.1.5), encoded by axl:AXY_05490 or dvl:Dvul_0060 or gps:C427_1952 or fis:FIS3754_04360 or ges:VT84_08615 or ofo:BRW83_1753 or deo:CAY53_11290.
- Guanine + H2O + H+ -> NH3 + XAN in the cytosol. Guanine Deaminase (EC 3.5.4.3), encoded by bxy:BXY_15290.
- PPi + APS -> Sulfate + ATP in the cytosol. Sulfate Adenylyltransferase (EC 2.7.7.4), encoded by nio:NITINOP_1277 or aol:S58_11700 or azz:DEW08_13305 or pmob:HG718_01310 or gbm:Gbem_1629 or abq:ABAZ39_06030 or lpy:FIV34_18400 or xau:Xaut_1400 or deo:CAY53_11305 or lse:F1C12_08755.
- ATP + APS <-> ADP + 3-phosphoadenylylsulfate + H+ in the cytosol. Adenylylsulfate Kinase (EC 2.7.1.25), encoded by nio:NITINOP_1277 or aol:S58_11700 or azz:DEW08_13305 or pmob:HG718_01310 or abq:ABAZ39_06030 or lpy:FIV34_18400 or xau:Xaut_1400.
- GDP + trdrd <-> H2O + dGDP + trdox in the cytosol. 2'-Deoxyguanosine 5'-diphosphate:oxidized-thioredoxin (EC 1.17.4.1), encoded by din:Selin_1953 or deo:CAY53_01920.
- ATP + dGDP <-> ADP + dGTP in the cytosol. Dgdp Phosphotransferase (EC 2.7.4.6), encoded by deo:CAY53_07130.
- H2O + dGTP <-> Deoxyguanosine + H+ + Triphosphate in the cytosol. dGTP triphosphohydrolase (EC 3.1.5.1), encoded by deo:CAY53_08895.
- H2O + dGTP -> PPi + 2 H+ + dGMP in the cytosol. 2'-Deoxyguanosine 5'-triphosphate diphosphohydrolase (EC 3.6.1.-, 3.6.1.19), encoded by gct:GC56T3_0826 or deo:CAY53_06335 or cst:CLOST_0588.
- dGMP + H2O -> Deoxyguanosine + Phosphate in the cytosol. 2'-Deoxyguanosine 5'-monophosphate phosphohydrolase (EC 3.1.3.5), encoded by tvi:Thivi_1901 or bana:BARAN1_0251 or bih:BIP78_1623 or deo:CAY53_09020.
- ATP + H+ + dGMP <-> ADP + dGDP in the cytosol. Dgmp Phosphotransferase (EC 2.7.4.12, 2.7.4.8), encoded by deo:CAY53_11610.
- ADP + trdrd <-> H2O + dADP + trdox in the cytosol. 2'-Deoxyadenosine 5'-diphosphate:oxidized-thioredoxin (EC 1.17.4.1), encoded by din:Selin_1953 or deo:CAY53_01920.
- ATP + dADP <-> ADP + dATP in the cytosol. Dadp Phosphotransferase (EC 2.7.4.6), encoded by deo:CAY53_07130.
- ATP + H+ + dAMP <-> ADP + dADP in the cytosol. Atp:Damp Phosphotransferase (EC 2.7.4.11, 2.7.4.3), encoded by deo:CAY53_00495.
- PRPP + Guanine -> PPi + H+ + GMP in the cytosol. Diphosphate 5-Phospho-Alpha-D-Ribosyltransferase (EC 2.4.2.22, 2.4.2.7, 2.4.2.8), encoded by deo:CAY53_04385 or syf:Synpcc7942_2454.
- 5'-Phosphoribosyl-4-carboxy-5-aminoimidazole + ATP + L-Aspartate -> ADP + Phosphate + 2 H+ + SAICAR in the cytosol. Phosphoribosylaminoimidazole-Succinocarboxamide Synthetase (EC 6.3.2.6), encoded by deo:CAY53_05780.
- ATP + APS -> AppppA + Sulfate + H+ in the cytosol. APS:ATP adenylyltransferase (EC 2.7.7.53), encoded by pfi:PFC_04760 or deo:CAY53_03045.
- ATP + ADP -> Phosphate + H+ + AppppA in the cytosol. ADP:ATP adenylyltransferase (EC 2.7.7.53), encoded by pfi:PFC_04760 or deo:CAY53_03045.
- H2O + L-Glutamine + PRPP -> PPi + L-Glutamate + H+ + 5-Phosphoribosylamine in the cytosol. Glutamine Ribosylpyrophosphate 5-Phosphate Amidotransferase (EC 2.4.2.14), encoded by deo:CAY53_05100.
- 5-Phosphoribosylamine + ATP + Glycine -> GAR + ADP + Phosphate + H+ in the cytosol. Phosphoribosylglycinamide Synthetase (EC 6.3.4.13), encoded by deo:CAY53_04005.
- XTP + H2O -> PPi + 2 H+ + XMP in the cytosol. XTP pyrophosphohydrolase (EC 3.6.1.-, 3.6.1.19, 3.6.1.66), encoded by gct:GC56T3_0826 or deo:CAY53_06335 or cst:CLOST_0588.
- H2O + GTP -> PPi + 2 H+ + GMP in the cytosol. GTP diphosphohydrolase (diphosphate-forming) (EC 3.6.1.19, 3.6.1.8), encoded by gct:GC56T3_0826 or deo:CAY53_06335 or cst:CLOST_0588 or deo:CAY53_11290.
- ATP + AMP + H+ <-> 2 ADP in the cytosol. Adenylokinase (EC 2.7.4.3), encoded by deo:CAY53_00495.
- 5'-Phosphoribosyl-4-carboxy-5-aminoimidazole -> 5-phosphoribosyl-5-carboxyaminoimidazole + H+ in the cytosol. 5-carboxyamino-1-(5-phospho-D-ribosyl)imidazole carboxymutase (EC 5.4.99.18), encoded by tce:A3L02_01420.
- deoxyribose-1-phosphate + Guanine -> Phosphate + Deoxyguanosine in the cytosol. Deoxyguanosine:orthophosphate ribosyltransferase (EC 2.4.2.1, 2.4.2.4), encoded by deo:CAY53_11900.
- 5-Amino-4-imidazolecarboxyamide + PRPP -> AICAR + PPi + H+ in the cytosol. 1-(5'-Phosphoribosyl)-5-Amino-4-Imidazolecarboxamide:Pyrophosphate Phosphoribosyltransferase (EC 2.4.2.7), encoded by syf:Synpcc7942_2454.
- H2O + ATP -> PPi + AMP + 2 H+ in the cytosol. ATP Pyrophosphatase (EC 3.6.1.8), encoded by deo:CAY53_11290.

Genes: mta:Moth_1999, tvi:Thivi_1901, bana:BARAN1_0251, bih:BIP78_1623, deo:CAY53_09020, kcr:Kcr_1078, abi:Aboo_0328, tba:TERMP_02045, deo:CAY53_07520, hhk:HH1059_20590, deo:CAY53_08615, deo:CAY53_09330, deo:CAY53_09175, arp:NIES39_E02730, dsf:UWK_00157, deo:CAY53_11950, aft:BBF96_10850, lep:Lepto7376_1083, oxy:HCG48_15465, dar:Daro_1897, oac:Oscil6304_3947, dba:Dbac_0632, deo:CAY53_03000, llo:LLO_0532, oxy:HCG48_24790, lep:Lepto7376_4199, bof:FQV39_14950, lcj:NCTC11976_00532, ter:Tery_3412, deo:CAY53_00610, deo:CAY53_10560, poa:CW731_05750, deo:CAY53_08895, deo:CAY53_07130, ney:NCS13_1_1282, tav:G4V39_10830, tid:Thein_0147, axl:AXY_05490, dvl:Dvul_0060, gps:C427_1952, fis:FIS3754_04360, ges:VT84_08615, ofo:BRW83_1753, deo:CAY53_11290, bxy:BXY_15290, nio:NITINOP_1277, aol:S58_11700, azz:DEW08_13305, pmob:HG718_01310, gbm:Gbem_1629, abq:ABAZ39_06030, lpy:FIV34_18400, xau:Xaut_1400, deo:CAY53_11305, lse:F1C12_08755, deo:CAY53_02720, deo:CAY53_04900, deo:CAY53_04005, din:Selin_1953, deo:CAY53_01920, ccoh:SAMEA4530647_0482, deo:CAY53_04385, syf:Synpcc7942_2454, tmai:FVE67_00320, deo:CAY53_08245, deo:CAY53_07220, deo:CAY53_05780, deo:CAY53_07515, bcn:Bcen_0541, pfi:PFC_04760, deo:CAY53_03045, deo:CAY53_11980, deo:CAY53_05100, gct:GC56T3_0826, deo:CAY53_06335, cst:CLOST_0588, deo:CAY53_11610, deo:CAY53_00495, tce:A3L02_01420, deo:CAY53_00250, deo:CAY53_11900